One subsystem of EMBL GEMs Tepidibacillus decaturensis Z9, a genome-scale metabolic model of Tepidibacillus decaturensis Z9: 4 reactions and 3 genes.
The model file names no subsystems; reactions are grouped by the subsystem or pathway that their identifiers have in BiGG, VMH, KEGG or MetaCyc, so a group may be only a fragment of its pathway.

reaction | equation | compartment | EC | gene rule | PMID
4 amino 5 hydroxymethyl 2 methylpyrimidine synthetase | 5-amino-1-(5-phospho-D-ribosyl)imidazole + H2O => 4-Amino-5-hydroxymethyl-2-methylpyrimidine + Glycolaldehyde + 0.5 O2 + Phosphate | cytosol | - | WP_068722257.1 | -
Uroporphyrinogen methyltransferase | 2 S-Adenosyl-L-methionine + Uroporphyrinogen III => 2 S-Adenosyl-L-homocysteine + 2 H+ + Dihydrosirohydrochlorin | cytosol | 2.1.1.107 | - | -
Sirohydrochlorin dehydrogenase  NAD | NAD+ + Dihydrosirohydrochlorin => H+ + NADH + Sirohydrochlorin | cytosol | 1.3.1.76 | WP_068723028.1 | -
Sirohydrochlorin ferrochetalase | Fe2+ + Sirohydrochlorin => 2 H+ + Siroheme | cytosol | 4.99.1.4 | WP_068725962.1 | -

Subsystem: Coenzymes and prosthetic groups